Pyridoxine 5'-phosphate biosynthesis in Mucilaginibacter pedocola

Class: Cofactor biosynthesis. Proteins placed by automatic annotation (unreviewed entries).

Sub-pathway: pyridoxine 5'-phosphate from D-erythrose 4-phosphate
Step 3 of 5: phosphoserine transaminase (EC 2.6.1.52). Genes: serC (BC343_01515, A0A1S9PLF7)
  O-phospho-L-serine + 2-oxoglutarate = 3-phosphooxypyruvate + L-glutamate [RHEA:14329]
  4-(phosphooxy)-L-threonine + 2-oxoglutarate = (R)-3-hydroxy-2-oxo-4-phosphooxybutanoate + L-glutamate [RHEA:16573]
Step 5 of 5: pyridoxine 5'-phosphate synthase (EC 2.6.99.2). Genes: pdxJ (BC343_09220, A0A1S9PCW1)
  3-amino-2-oxopropyl phosphate + 1-deoxy-D-xylulose 5-phosphate = pyridoxine 5'-phosphate + phosphate + 2 H2O + H(+) [RHEA:15265]
